Organism: Homo sapiens
Evidence: text mining, prediction, high-throughput screens or automatic expansion of pathway diagrams; not curated as such by hand

Text-mined or predicted regulation:
- Transcription factors without a cited paper, each regulates transcription of [this gene product]: SUZ12 [ENCODE]

Target: hsa-miR-10b*
Identifier: MIMAT0004556